Organism: Grimontia marina. Proteins placed by automatic annotation (unreviewed entries).

Sub-pathway: L-leucine from 3-methyl-2-oxobutanoate
Step 1 of 4: 2-isopropylmalate synthase (EC 2.3.3.13). Genes: leuA (GMA8713_02664, A0A128F9C1)
  3-methyl-2-oxobutanoate + acetyl-CoA + H2O = (2S)-2-isopropylmalate + CoA + H(+) [RHEA:21524]
Step 2 of 4: 3-isopropylmalate dehydratase (EC 4.2.1.33). Genes: leuC1 (GMA8713_02666, A0A128F9F7), leuD1 (GMA8713_02667, A0A128FA75)
  (2R,3S)-3-isopropylmalate = (2S)-2-isopropylmalate [RHEA:32287]
Step 3 of 4: 3-isopropylmalate dehydrogenase (EC 1.1.1.85). Genes: leuB (GMA8713_02665, A0A128FA73)
  (2R,3S)-3-isopropylmalate + NAD(+) = 4-methyl-2-oxopentanoate + CO2 + NADH [RHEA:32271]
Step 4 of 4: branched-chain-amino-acid transaminase (EC 2.6.1.42). Genes: ilvE (GMA8713_03310, A0A128FDQ1)
  L-isoleucine + 2-oxoglutarate = (S)-3-methyl-2-oxopentanoate + L-glutamate [RHEA:24801]
  L-valine + 2-oxoglutarate = 3-methyl-2-oxobutanoate + L-glutamate [RHEA:24813]
  L-leucine + 2-oxoglutarate = 4-methyl-2-oxopentanoate + L-glutamate [RHEA:18321]

Pathway: L-leucine biosynthesis (amino-acid biosynthesis) in Grimontia marina.
